Putrescine degradation in Chanos chanos

Class: Amine and polyamine degradation. Proteins placed by automatic annotation (unreviewed entries).

Sub-pathway: N-acetylputrescine from putrescine
Step 1 of 1: diamine N-acetyltransferase (EC 2.3.1.57). Genes: sat1b (A0A6J2V204), sat1a.2 (A0A6J2WVK0)
  an alkane-alpha,omega-diamine + acetyl-CoA = an N-acetylalkane-alpha,omega-diamine + CoA + H(+) [RHEA:11116]
  spermidine + acetyl-CoA = N(1)-acetylspermidine + CoA + H(+) [RHEA:28150]
  spermine + acetyl-CoA = N(1)-acetylspermine + CoA + H(+) [RHEA:33099]
